UMP biosynthesis via salvage pathway in Aurantibacter aestuarii

Class: Pyrimidine metabolism. Proteins placed by automatic annotation (unreviewed entries).

Sub-pathway: UMP from uridine
Step 1 of 1: uridine/cytidine kinase (EC 2.7.1.48). Genes: C7H52_12020 (A0A2T1N558)
  uridine + ATP = UMP + ADP + H(+) [RHEA:16825]
  cytidine + ATP = CMP + ADP + H(+) [RHEA:24674]
